A KEGG organism pathway
Organism: Altererythrobacter rubellus (Prokaryotes > Bacteria > Alphaproteobacteria > Altererythrobacter)
Genes are placed on KEGG's reference pathway by orthology. The organism may not use every step.
Only part of this genome's gene assignments is listed here.

Reactions
4-Maleylacetoacetate <=> 4-Fumarylacetoacetate (R03181, EC 5.2.1.2). Catalysed by maleylacetoacetate isomerase: maiA (QQX03_04745).

The pathway described above: Styrene degradation - Altererythrobacter rubellus
KEGG pathway arue00643
Class: Metabolism > Xenobiotics biodegradation and metabolism
